L-threonine degradation via oxydo-reductase pathway in Streptomyces kaniharaensis

Class: Amino-acid degradation. Proteins placed by automatic annotation (unreviewed entries).

Sub-pathway: glycine from L-threonine
Step 1 of 2: L-threonine 3-dehydrogenase (EC 1.1.1.103). Genes: tdh (F7Q99_01595, A0A6N7KKX9)
  L-threonine + NAD(+) = (2S)-2-amino-3-oxobutanoate + NADH + H(+) [RHEA:13161]
Step 2 of 2: glycine C-acetyltransferase (EC 2.3.1.29). Genes: kbl (F7Q99_01590, A0A6N7KI02)
  glycine + acetyl-CoA = (2S)-2-amino-3-oxobutanoate + CoA [RHEA:20736]
